Organism: Vitis vinifera

Inferred computationally, by protein orthology, from the curated rice pathway; names of forms and residue numbers follow that pathway's proteins.

Steps in order:

Reaction 1: geranylgeranyl diphosphate+NADPH->dihydrogeranylgeranyl-PP+NADP+
Inputs: geranylgeranyl diphosphate + NADPH
Outputs: dihydrogeranylgeranyl-PP + NADP+
Location: plastid stroma
Catalyst: Vitvi17g00608, oxidoreductase activity, acting on the CH-CH group of donors, NAD or NADP as acceptor (EC 1.3.1)
Where:
  geranylgeranyl diphosphate = 2-trans,6-trans,10-trans-geranylgeranyl diphosphate
Followed by: step 2

Reaction 2: dihydrogeranylgeranyl-PP+NADPH->tetrahydrogeranylgeranyl-PP+NADP+
Inputs: NADPH + dihydrogeranylgeranyl-PP
Outputs: tetrahydrogeranylgeranyl-PP + NADP+
Location: plastid stroma
Catalyst: Vitvi17g00608, oxidoreductase activity, acting on the CH-CH group of donors, NAD or NADP as acceptor (EC 1.3.1)
Followed by: step 3

Reaction 3: tetrahydrogeranylgeranyl-PP+NADPH->phytyl-PP+NADP+
Inputs: tetrahydrogeranylgeranyl-PP + NADPH
Outputs: phytyl-PP + NADP+
Location: plastid stroma
Catalyst: Vitvi17g00608, oxidoreductase activity, acting on the CH-CH group of donors, NAD or NADP as acceptor (EC 1.3.1)
Where:
  phytyl-PP = (E)-3,7,11,15-tetramethylhexadec-2-en-1-yl diphosphate

Genes (1): Vitvi17g00608

Name of the pathway: Phytyl-PP biosynthesis
Plant Reactome R-VVN-1119602; GO: phytyl diphosphate biosynthetic process (GO:0033521)

Parent pathway: Secondary metabolism